EMBL GEMs Deinococcus misasensis DSM 22328: Tyrosine, Tryptophan, and Phenylalanine Metabolism
Organism: Deinococcus misasensis DSM 22328
19 reactions and 25 genes.
The model file names no subsystems; reactions are grouped by the subsystem or pathway that their identifiers have in BiGG, VMH, KEGG or MetaCyc, so a group may be only a fragment of its pathway.

1. 3-deoxy-D-arabino-heptulosonate 7-phosphate synthetase, EC 2.5.1.54
   D-Erythrose 4-phosphate + H2O + Phosphoenolpyruvate => 2-Dehydro-3-deoxy-D-arabino-heptonate 7-phosphate + Phosphate  (cytosol)
   Genes: WP_034334648.1 or WP_034345110.1

2. 3-dehydroquinate synthase, EC 4.2.3.4
   2-Dehydro-3-deoxy-D-arabino-heptonate 7-phosphate => 3-Dehydroquinate + Phosphate  (cytosol)
   Genes: WP_034334884.1

3. 3-dehydroquinate dehydratase, irreversible, EC 4.2.1.10
   3-Dehydroquinate => 3-Dehydroshikimate + H2O  (cytosol)
   Genes: WP_034334886.1

4. Shikimate dehydrogenase, EC 1.1.1.282
   3-Dehydroshikimate + H+ + NADPH <=> NADP+ + Shikimate  (cytosol)
   Genes: WP_034334701.1

5. Shikimate kinase, EC 2.7.1.71
   ATP + Shikimate => ADP + H+ + Shikimate 5-phosphate  (cytosol)
   Genes: WP_034335315.1

6. 3-phosphoshikimate 1-carboxyvinyltransferase, EC 2.5.1.19
   Phosphoenolpyruvate + Shikimate 5-phosphate <=> 5-O-(1-Carboxyvinyl)-3-phosphoshikimate + Phosphate  (cytosol)
   Genes: WP_034343818.1

7. Chorismate synthase, EC 4.2.3.5
   5-O-(1-Carboxyvinyl)-3-phosphoshikimate => Chorismate + Phosphate  (cytosol)
   Genes: WP_034334881.1

8. Anthranilate synthase, EC 4.1.3.27
   Chorismate + L-Glutamine => Anthranilate + L-Glutamate + H+ + Pyruvate  (cytosol)
   Genes: WP_034341207.1 or WP_034342100.1 or WP_034343175.1 or (WP_034342092.1 and WP_034342097.1)

9. Anthranilate phosphoribosyltransferase, EC 2.4.2.18
   Anthranilate + 5-Phospho-alpha-D-ribose 1-diphosphate => Diphosphate + N-(5-Phospho-D-ribosyl)anthranilate  (cytosol)
   Genes: WP_034342100.1

10. Phosphoribosylanthranilate isomerase (irreversible), EC 5.3.1.24
   N-(5-Phospho-D-ribosyl)anthranilate => 1-(2-Carboxyphenylamino)-1-deoxy-D-ribulose 5-phosphate  (cytosol)
   Genes: WP_084571633.1

11. Indole-3-glycerol-phosphate synthase, EC 4.1.1.48
   1-(2-Carboxyphenylamino)-1-deoxy-D-ribulose 5-phosphate + H+ => C'-(3-Indolyl)-glycerol 3-phosphate + CO2 + H2O  (cytosol)
   Genes: WP_034338312.1 or WP_034341207.1

12. Tryptophan synthase (indoleglycerol phosphate), EC 4.2.1.20
   C'-(3-Indolyl)-glycerol 3-phosphate + L-Serine => Glyceraldehyde 3-phosphate + H2O + L-Tryptophan  (cytosol)
   Genes: WP_034337910.1 and WP_034338087.1

13. Tryptophan synthase (indoleglycerol phosphate), EC 4.2.1.20
   C'-(3-Indolyl)-glycerol 3-phosphate => Glyceraldehyde 3-phosphate + Indole  (cytosol)
   Genes: WP_034337910.1

14. Tryptophan synthase (indole), EC 4.2.1.20
   Indole + L-Serine => H2O + L-Tryptophan  (cytosol)
   Genes: WP_034338087.1

15. Phenylalanine transaminase, EC 2.6.1.9
   2-Oxoglutarate + L-Phenylalanine <=> L-Glutamate + Phenylpyruvate  (cytosol)
   Genes: WP_034339087.1 or WP_034341490.1 or WP_034344382.1 or WP_034345639.1 or WP_084571316.1

16. Tyrosine transaminase, EC 2.6.1.1, 2.6.1.5, 2.6.1.57
   2-Oxoglutarate + L-Tyrosine <=> 3-(4-Hydroxyphenyl)pyruvate + L-Glutamate  (cytosol)
   Genes: WP_034339087.1 or WP_034341490.1 or WP_034345639.1

17. Chorismate mutase, EC 5.4.99.5
   Chorismate => Prephenate  (cytosol)
   Genes: WP_034338196.1 or WP_034344108.1 or WP_034345110.1

18. Prephenate dehydrogenase, EC 1.3.1.12
   NAD+ + Prephenate => 3-(4-Hydroxyphenyl)pyruvate + CO2 + NADH  (cytosol)
   Genes: WP_034337244.1

19. Prephenate dehydratase, EC 4.2.1.91
   H+ + Prephenate => CO2 + H2O + Phenylpyruvate  (cytosol)
   Genes: WP_034344108.1

Genes: WP_034342100.1, WP_034341207.1, WP_034343175.1, WP_034342092.1, WP_034342097.1, WP_034338196.1, WP_034344108.1, WP_034345110.1, WP_034334881.1, WP_034334648.1, WP_034334884.1, WP_034334886.1, WP_034338312.1, WP_034339087.1, WP_034341490.1, WP_034344382.1, WP_034345639.1, WP_084571316.1, WP_034337244.1, WP_084571633.1, WP_034343818.1, WP_034334701.1, WP_034335315.1, WP_034337910.1, WP_034338087.1